Organism: Pseudobythopirellula maris. Proteins placed by automatic annotation (unreviewed entries).

Sub-pathway: prephenate from chorismate
Step 1 of 1: chorismate mutase (EC 5.4.99.5); prephenate dehydratase (EC 4.2.1.51). Genes: pheA (Mal64_07240, A0A5C5ZTF5)
  chorismate = prephenate [RHEA:13897]
  prephenate + H(+) = 3-phenylpyruvate + CO2 + H2O [RHEA:21648]

Pathway: prephenate biosynthesis (metabolic intermediate biosynthesis) in Pseudobythopirellula maris.
